EMBL GEMs Pseudooceanicola nanhaiensis DSM 18065: PHAs Metabolism
Organism: Pseudooceanicola nanhaiensis DSM 18065
24 reactions and 3 genes.
The model file names no subsystems; reactions are grouped by the subsystem or pathway that their identifiers have in BiGG, VMH, KEGG or MetaCyc, so a group may be only a fragment of its pathway.

reaction | equation | compartment | EC | gene rule | PMID
3 Hydroxyacyl ACPCoA Transacylase | (R)-3-Hydroxydecanoyl-[acyl-carrier protein] + CoA ⇌ Acyl carrier protein + (R)-Hydroxydecanoyl-CoA | cytosol | - | - | -
3 Hydroxyacyl ACPCoA Transacylase | (R)-3-Hydroxydodecanoyl-[acyl-carrier protein] + CoA ⇌ Acyl carrier protein + (R)-3-Hydroxydodecanoyl-CoA | cytosol | - | - | -
3 Hydroxyacyl ACPCoA Transacylase | (R)-3-Hydroxytetradecanoyl-[acyl-carrier protein] + CoA ⇌ Acyl carrier protein + (R)-3-hydroxytetradecanoyl-coa | cytosol | - | - | -
3 Hydroxyacyl ACPCoA Transacylase | (R)-3-Hydroxyhexanoyl-[acyl-carrier protein] + CoA ⇌ Acyl carrier protein + (R)-Hydroxyhexanoyl-CoA | cytosol | - | - | -
3 Hydroxyacyl ACPCoA Transacylase | (R)-3-Hydroxyoctanoyl-[acyl-carrier protein] + CoA ⇌ Acyl carrier protein + (R)-Hydroxyoctanoyl-CoA | cytosol | - | - | -
PHAPC80 | (R)-Hydroxyoctanoyl-CoA + Medium-chain length Polyhydroxyalkanoate growing. → CoA + C8:0-Medium-chain length Polyhydroxyalkanoate. | cytosol | - | Q344_RS0107755 | -
DPHAPC80 | CoA + C8:0-Medium-chain length Polyhydroxyalkanoate. → (R)-Hydroxyoctanoyl-CoA + Medium-chain length Polyhydroxyalkanoate growing. | cytosol | - | WP_084178454.1 | -
3R  3 Hydroxyacyl CoANADP oxidoreductase | 3-Oxooctanoyl-CoA + H+ + NADPH ⇌ NADP+ + (R)-Hydroxyoctanoyl-CoA | cytosol | 1.1.1.36 | fabG | -
PHAPC100 | (R)-Hydroxydecanoyl-CoA + Medium-chain length Polyhydroxyalkanoate growing. → CoA + C10:0-Medium-chain length Polyhydroxyalkanoate. | cytosol | - | Q344_RS0107755 | -
DPHAPC100 | CoA + C10:0-Medium-chain length Polyhydroxyalkanoate. → (R)-Hydroxydecanoyl-CoA + Medium-chain length Polyhydroxyalkanoate growing. | cytosol | - | WP_084178454.1 | -
3R  3 Hydroxyacyl CoANADP oxidoreductase | 3-Oxodecanoyl-CoA + H+ + NADPH ⇌ NADP+ + (R)-Hydroxydecanoyl-CoA | cytosol | 1.1.1.36 | fabG | -
PHAPC120 | (R)-3-Hydroxydodecanoyl-CoA + Medium-chain length Polyhydroxyalkanoate growing. → CoA + C12:0-Medium-chain length Polyhydroxyalkanoate. | cytosol | - | Q344_RS0107755 | -
DPHAPC120 | CoA + C12:0-Medium-chain length Polyhydroxyalkanoate. → (R)-3-Hydroxydodecanoyl-CoA + Medium-chain length Polyhydroxyalkanoate growing. | cytosol | - | WP_084178454.1 | -
R  Hydroxyacyl CoANADP oxidoreductase | 3-Oxododecanoyl-CoA + H+ + NADPH ⇌ NADP+ + (R)-3-Hydroxydodecanoyl-CoA | cytosol | - | fabG | -
PHAPC121 | (R)-Hydroxydodecanoyl-5-en-CoA + Medium-chain length Polyhydroxyalkanoate growing. → CoA + C12:1-Medium-chain length Polyhydroxyalkanoate. | cytosol | - | Q344_RS0107755 | -
DPHAPC121 | CoA + C12:1-Medium-chain length Polyhydroxyalkanoate. → (R)-Hydroxydodecanoyl-5-en-CoA + Medium-chain length Polyhydroxyalkanoate growing. | cytosol | - | WP_084178454.1 | -
PHAPC140 | (R)-3-hydroxytetradecanoyl-coa + Medium-chain length Polyhydroxyalkanoate growing. → CoA + C14:0-Medium-chain length Polyhydroxyalkanoate. | cytosol | - | Q344_RS0107755 | -
DPHAPC140 | CoA + C14:0-Medium-chain length Polyhydroxyalkanoate. → (R)-3-hydroxytetradecanoyl-coa + Medium-chain length Polyhydroxyalkanoate growing. | cytosol | - | WP_084178454.1 | -
3R  3 Hydroxyacyl CoANADP oxidoreductase | 3-Oxotetradecanoyl-CoA + H+ + NADPH ⇌ NADP+ + (R)-3-hydroxytetradecanoyl-coa | cytosol | 1.1.1.36 | fabG | -
PHAPC141 | (R)-3-hydroxy-cis-myristol-7-eoyl-CoA + Medium-chain length Polyhydroxyalkanoate growing. → CoA + C14:1-Medium-chain length Polyhydroxyalkanoate. | cytosol | - | Q344_RS0107755 | -
DPHAPC141 | CoA + C14:1-Medium-chain length Polyhydroxyalkanoate. → (R)-3-hydroxy-cis-myristol-7-eoyl-CoA + Medium-chain length Polyhydroxyalkanoate growing. | cytosol | - | WP_084178454.1 | -
PHAPC60 | (R)-Hydroxyhexanoyl-CoA + Medium-chain length Polyhydroxyalkanoate growing. → CoA + C6:0-Medium-chain length Polyhydroxyalkanoate | cytosol | - | Q344_RS0107755 | -
DPHAPC60 | CoA + C6:0-Medium-chain length Polyhydroxyalkanoate → (R)-Hydroxyhexanoyl-CoA + Medium-chain length Polyhydroxyalkanoate growing. | cytosol | - | WP_084178454.1 | -
3R  3 Hydroxyacyl CoANADP oxidoreductase | 3-Oxohexanoyl-CoA + H+ + NADPH ⇌ NADP+ + (R)-Hydroxyhexanoyl-CoA | cytosol | 1.1.1.36 | fabG | -